L-threonine biosynthesis in Rossellomorea aquimaris

Class: Amino-acid biosynthesis. Proteins placed by automatic annotation (unreviewed entries).

Sub-pathway: L-threonine from L-aspartate
Step 1 of 5: aspartate kinase (EC 2.7.2.4). Genes: BHE18_19875 (A0A1J6VZK8), BHE18_05960 (A0A1J6W3J3), BHE18_13910 (A0A1J6W547)
  L-aspartate + ATP = 4-phospho-L-aspartate + ADP [RHEA:23776]
Step 2 of 5: aspartate-semialdehyde dehydrogenase (EC 1.2.1.11). Genes: asd (BHE18_05965, A0A1J6W213)
  L-aspartate 4-semialdehyde + phosphate + NADP(+) = 4-phospho-L-aspartate + NADPH + H(+) [RHEA:24284]
Step 3 of 5: homoserine dehydrogenase (EC 1.1.1.3). Genes: BHE18_11425 (A0A1J6VWU4)
  L-homoserine + NADP(+) = L-aspartate 4-semialdehyde + NADPH + H(+) [RHEA:15761]
Step 4 of 5: homoserine kinase (EC 2.7.1.39). Genes: thrB (BHE18_11435, A0A1J6WEL3)
  L-homoserine + ATP = O-phospho-L-homoserine + ADP + H(+) [RHEA:13985]
Step 5 of 5: threonine synthase (EC 4.2.3.1). Genes: BHE18_11430 (A0A1J6WQY4)
  O-phospho-L-homoserine + H2O = L-threonine + phosphate [RHEA:10840]
